Thiamine diphosphate biosynthesis in Williamsia sterculiae

Class: Cofactor biosynthesis. Proteins placed by automatic annotation (unreviewed entries).

Sub-pathway: 4-amino-2-methyl-5-diphosphomethylpyrimidine from 5-amino-1-(5-phospho-D-ribosyl)imidazole
Step 2 of 3: hydroxymethylpyrimidine kinase (EC 2.7.1.49); phosphooxymethylpyrimidine kinase (EC 2.7.4.7). Genes: SAMN05445060_1709 (A0A1N7F184)
  4-amino-5-hydroxymethyl-2-methylpyrimidine + ATP = 4-amino-2-methyl-5-(phosphooxymethyl)pyrimidine + ADP + H(+) [RHEA:23096]
  4-amino-2-methyl-5-(phosphooxymethyl)pyrimidine + ATP = 4-amino-2-methyl-5-(diphosphooxymethyl)pyrimidine + ADP [RHEA:19893]

Sub-pathway: thiamine phosphate from 4-amino-2-methyl-5-diphosphomethylpyrimidine and 4-methyl-5-(2-phosphoethyl)-thiazole
Step 1 of 1: thiamine phosphate synthase (EC 2.5.1.3). Genes: thiE (SAMN05445060_1715, A0A1N7F1B7)
  2-[(2R,5Z)-2-carboxy-4-methylthiazol-5(2H)-ylidene]ethyl phosphate + 4-amino-2-methyl-5-(diphosphooxymethyl)pyrimidine + 2 H(+) = thiamine phosphate + CO2 + diphosphate [RHEA:47844]
  2-(2-carboxy-4-methylthiazol-5-yl)ethyl phosphate + 4-amino-2-methyl-5-(diphosphooxymethyl)pyrimidine + 2 H(+) = thiamine phosphate + CO2 + diphosphate [RHEA:47848]
  4-methyl-5-(2-phosphooxyethyl)-thiazole + 4-amino-2-methyl-5-(diphosphooxymethyl)pyrimidine + H(+) = thiamine phosphate + diphosphate [RHEA:22328]

Sub-pathway: thiamine diphosphate from thiamine phosphate
Step 1 of 1: thiamine-phosphate kinase (EC 2.7.4.16). Genes: thiL (SAMN05445060_2506, A0A1N7G537)
  thiamine phosphate + ATP = thiamine diphosphate + ADP [RHEA:15913]

Not placed at a step:
Member: glycine oxidase (EC 1.4.3.19). Genes: SAMN05445060_1714 (A0A1N7F1B9)
  glycine + O2 + H2O = glyoxylate + H2O2 + NH4(+) [RHEA:11532]
Member: phosphomethylpyrimidine synthase (EC 4.1.99.17). Genes: thiC (SAMN05445060_1708, A0A1N7F123)
  5-amino-1-(5-phospho-beta-D-ribosyl)imidazole + S-adenosyl-L-methionine = 4-amino-2-methyl-5-(phosphooxymethyl)pyrimidine + CO + 5'-deoxyadenosine + formate + L-methionine + 3 H(+) [RHEA:24840]
Member: thiazole synthase (EC 2.8.1.10). Genes: thiG (SAMN05445060_1712, A0A1N7F169)
  [ThiS sulfur-carrier protein]-C-terminal-Gly-aminoethanethioate + 2-iminoacetate + 1-deoxy-D-xylulose 5-phosphate = [ThiS sulfur-carrier protein]-C-terminal Gly-Gly + 2-[(2R,5Z)-2-carboxy-4-methylthiazol-5(2H)-ylidene]ethyl phosphate + 2 H2O + H(+) [RHEA:26297]
